# Cell cycle organisation > cell cycle control > cyclin-dependent regulation > cyclin activities > cyclin (CYCP)

Organism: Oryza sativa ssp. japonica
Source: MapMan bin assignment (PLAZA 5.0)

Genes assigned to this bin (7):
LOC4328150, LOC4330172, LOC4336556, LOC4336603, LOC4338711, LOC4349405, LOC9271995

Identifier: 13.1.1.1.7
Parent bin: Cell cycle organisation > cell cycle control > cyclin-dependent regulation > cyclin activities
